NRIF signals cell death from the nucleus

Organism: Mus musculus
Source: Reactome R-MMU-205043; GO: positive regulation of apoptotic process (GO:0043065)

Inferred computationally, by protein orthology, from the curated human pathway; names of forms and residue numbers follow that pathway's proteins.

PMID: 15721744

Part of: Cell death signalling via NRAGE, NRIF and NADE

Steps in order:

(1) TRAF6 binds to p75NTR:NRIF
Inputs: TRAF6 homotrimer [cytosol] + NGF ligand:p75NTR:NRIF [plasma membrane]
Outputs: NGF ligand:p75NTR:NRIF:TRAF6 [plasma membrane]
Where:
  TRAF6 homotrimer = complex of 3 TRAF6
  NGF ligand:p75NTR:NRIF = complex of Itgb3bp, mature NGF homodimer:p75NTR
  mature NGF homodimer:p75NTR = complex of NGFR, beta-NGF homodimer
  beta-NGF homodimer = complex of 2 beta-NGF
  NGF ligand:p75NTR:NRIF:TRAF6 = complex of TRAF6 homotrimer, NGF ligand:p75NTR:NRIF
PMID: 14960584
Followed by: step 2
Leads on, in another pathway, to: Active JNK moves to the nucleus and phosphorylates different transcription factors (in NRAGE signals death through JNK)

(2) gamma-secretase cleaves p75NTR, releasing NRIF and TRAF6
Inputs: NGF ligand:p75NTR:NRIF:TRAF6 [plasma membrane]
Outputs: Itgb3bp [cytosol] + mature NGF homodimer:p75NTR [plasma membrane] + TRAF6 homotrimer [cytosol]
Catalysed by: gamma-secretase complex [plasma membrane], peptidase activity (EC 3.4)
Where:
  gamma-secretase complex = complex of PSEN, APH-1, PSENEN, NCSTN
  PSEN = any of Psen2 homodimer, Ps1
  Psen2 homodimer = complex of Psen2(1-297), Psen2(298-448)
  Ps1 = complex of Psen1(299-467), Psen1 NTF subunit
  APH-1 = any of APH1B, APH1A
PMID: 16630834
Followed by: step 3

(3) TRAF6 polyubiquitinates NRIF
Inputs: Itgb3bp + K63 linked polyubiquitin chain
Outputs: Ubiquitinated NRIF
Takes place in: cytosol
Catalysed by: TRAF6 homotrimer, ubiquitin-protein transferase activity (EC 6.3.2.19)
Where:
  K63 linked polyubiquitin chain = complex of 63 ubiquitin
  ubiquitin = any of Ubiquitin (Uba52), Ubiquitin (Ubb 1), Ubiquitin (Pps27a) (Rps27a), Rps27a(77-152), Ubiquitin (Ubc 1), Ubiquitin (Ubc 2), Ubiquitin (Ubc 3), Ubiquitin related 1 (Ubc r1), Ubiquitin (Ubc 4), Ubiquitin (Ubc 5), Ubiquitin (Ubc 6), Ubiquitin (Ubc 7), Ubiquitin (Ubc 8)
  Ubiquitinated NRIF = complex of Itgb3bp, K63 linked polyubiquitin chain
PMID: 16252010
Followed by: step 4, step 5

(4) Polyubiquitinated NRIF migrates to the nucleus
Inputs: Ubiquitinated NRIF:Sequestosome [cytosol]
Outputs: Ubiquitinated NRIF:Sequestosome [nucleoplasm]
Where:
  Ubiquitinated NRIF:Sequestosome = complex of SQSTM1, Itgb3bp, K63 linked polyubiquitin chain
PMID: 16630834

(5) Polyubiquitinated NRIF binds to p62 (Sequestosome)
Inputs: SQSTM1 + Ubiquitinated NRIF
Outputs: Ubiquitinated NRIF:Sequestosome
Takes place in: cytosol
Catalysed by: SQSTM1, ubiquitin binding
PMID: 16252010

Genes (15): Aph1a, Aph1b, Itgb3bp, Ncstn, Ngf, Ngfr, Psen1, Psen2, Psenen, Rps27a, Sqstm1, Traf6, Uba52, Ubb, Ubc